# Nicotinate and nicotinamide metabolism - Cyanobacterium endosymbiont of Rhopalodia gibberula
KEGG pathway cer00760
Organism: Cyanobacterium endosymbiont of Rhopalodia gibberula (Prokaryotes > Bacteria > Cyanobacteriota > unclassified Cyanobacteria)
Genes are placed on KEGG's reference pathway by orthology. The organism may not use every step.
Class: Metabolism > Metabolism of cofactors and vitamins

## NAD biosynthesis, aspartate => quinolinate => NAD (module M00115, complete in this genome)
(1) L-Aspartate => Iminoaspartate. L-Aspartate + Oxygen <=> Iminoaspartate + Hydrogen peroxide (R00481, EC 1.4.3.16). Catalysed by L-aspartate oxidase: nadB (RGRSB_1397).
(2) Iminoaspartate => Quinolinate. Quinolinate + 2 H2O + Orthophosphate <=> Iminoaspartate + Glycerone phosphate (R04292, EC 2.5.1.72). Catalysed by quinolinate synthase: nadA (RGRSB_0098).
(3) Quinolinate => Nicotinate D-ribonucleotide. Nicotinate D-ribonucleotide + Diphosphate + CO2 <=> Quinolinate + 5-Phospho-alpha-D-ribose 1-diphosphate (R03348, EC 2.4.2.19). Catalysed by nicotinate-nucleotide pyrophosphorylase (carboxylating): nadC (RGRSB_1921).
(4) Nicotinate D-ribonucleotide <=> Deamino-NAD+. ATP + Nicotinate D-ribonucleotide <=> Diphosphate + Deamino-NAD+ (R03005, EC 2.7.7.18). Catalysed by nicotinate-nucleotide adenylyltransferase: nadD (RGRSB_1483).
(5) Deamino-NAD+ => NAD+. ATP + Deamino-NAD+ + L-Glutamine + H2O <=> AMP + Diphosphate + NAD+ + L-Glutamate (R00257, EC 6.3.5.1). Catalysed by NAD+ synthase (glutamine-hydrolysing): RGRSB_1481.

## Further reactions
Succinate semialdehyde => Succinate. Succinate semialdehyde + NAD+ + H2O <=> Succinate + NADH + H+ (R00713, EC 1.2.1.16). Catalysed by succinate-semialdehyde dehydrogenase / glutarate-semialdehyde dehydrogenase: RGRSB_0212.
Succinate semialdehyde => Succinate. Succinate semialdehyde + NADP+ + H2O <=> Succinate + NADPH + H+ (R00714, EC 1.2.1.16, 1.2.1.79). Catalysed by succinate-semialdehyde dehydrogenase / glutarate-semialdehyde dehydrogenase: RGRSB_0212.
Nicotinate D-ribonucleotide => Nicotinate D-ribonucleoside. Nicotinate D-ribonucleotide + H2O <=> Nicotinate D-ribonucleoside + Orthophosphate (R03346, EC 3.1.3.5). Catalysed by 5'/3'-nucleotidase: surE (RGRSB_1847), surE (RGRSB_0374).
Nicotinamide D-ribonucleotide <=> NAD+. ATP + Nicotinamide D-ribonucleotide <=> Diphosphate + NAD+ (R00137, EC 2.7.7.18). Catalysed by nicotinate-nucleotide adenylyltransferase: nadD.
NAD+ => NADP+. ATP + NAD+ <=> ADP + NADP+ (R00104, EC 2.7.1.23). Catalysed by NAD+ kinase: ppnK (RGRSB_0228).
NAD+ <=> NADP+. NADPH + NAD+ + H+ <=> NADP+ + NADH + H+ (R13176, EC 7.1.1.1). Catalysed by proton-translocating NAD(P)+ transhydrogenase subunit alpha: pntA-2 (RGRSB_0272), pntA-1 (RGRSB_0273); proton-translocating NAD(P)+ transhydrogenase subunit beta: pntB (RGRSB_0271).
Nicotinamide D-ribonucleotide => Nicotinamide-beta-riboside. Nicotinamide D-ribonucleotide + H2O <=> Nicotinamide-beta-riboside + Orthophosphate (R02323, EC 3.1.3.5). Catalysed by 5'/3'-nucleotidase: surE.

## Modules complete in this genome
NAD biosynthesis, aspartate => quinolinate => NAD (M00115)
